16bestgem Desmarestia herbacea MALE: L-proline biosynthesis I
Organism: Desmarestia herbacea
4 reactions and 5 genes.

reaction | equation | compartment | EC | gene rule | PMID
GLUTKIN-RXN: ATP:L-glutamate 5-phosphotransferase | L-glutamate + ATP → γ-L-glutamyl 5-phosphate + ADP | cytosol | - | (D_herbacea_M_contig4_10075_1) or (D_herbacea_M_contig244_6570_1) | -
GLUTSEMIALDEHYDROG-RXN: L-Glutamate-5-semialdehyde:NADP+ 5-oxidoreductase (phosphorylationg) | γ-L-glutamyl 5-phosphate + NADPH + H+ → L-glutamate-5-semialdehyde + phosphate + NADP+ | cytosol | - | D_herbacea_M_contig4_10075_1 | -
SPONTPRO-RXN: L-glutamate 5-semialdehyde dehydratase (spontaneous) | H+ + H2O + (S)-1-pyrroline-5-carboxylate ⇌ L-glutamate-5-semialdehyde | cytosol | - | - | -
PYRROLINECARBREDUCT-RXN: L-Proline:NAD+ 5-oxidoreductase | (S)-1-pyrroline-5-carboxylate + NAD(P)H + 2 H+ → L-proline + NAD(P)+ | cytosol | - | (D_herbacea_M_contig43_10745_1) or (D_herbacea_M_contig314_8470_1) or (D_herbacea_M_contig43_10744_1) | -

Genes: D_herbacea_M_contig4_10075_1, D_herbacea_M_contig244_6570_1, D_herbacea_M_contig43_10745_1, D_herbacea_M_contig314_8470_1, D_herbacea_M_contig43_10744_1